Tetrahydrobiopterin metabolism in Bacillus simplex ERR2221243
Subsystem of AGORA2 Bacillus simplex ERR2221243, a genome-scale metabolic model of Bacillus simplex ERR2221243, version 2.01. It holds 3 reactions and 4 genes.

- 6,7-dihydrobiopterin + proton + Nicotinamide adenine dinucleotide - reduced -> Nicotinamide adenine dinucleotide + 5,6,7,8-tetrahydrobiopterin in the cytosol. 6, 7-Dihydropteridine Reductase (EC 1.5.1.34), encoded by ERR2221243.contigs.RAST.CDS.211 or ERR2221243.contigs.RAST.CDS.162 or ERR2221243.contigs.RAST.CDS.1284.
- GTP + Water -> 7,8-dihydroneopterin 3-triphosphate(4-) + Formate + proton in the cytosol. GTP Cyclohydrolase I (EC 3.5.4.16), encoded by ERR2221243.contigs.RAST.CDS.4563.
- 6,7-dihydrobiopterin + proton + Nicotinamide adenine dinucleotide phosphate - reduced -> Nicotinamide adenine dinucleotide phosphate + 5,6,7,8-tetrahydrobiopterin in the cytosol. NADPH:6, 7-Dihydropteridine Oxidoreductase Ec:1.5.1.34, encoded by ERR2221243.contigs.RAST.CDS.162 or ERR2221243.contigs.RAST.CDS.211 or ERR2221243.contigs.RAST.CDS.1284.